Organism: Ignicoccus hospitalis KIN4I, genome GCF_000017945.1 (Crenarchaeota); 11 of 12 orthologous groups of one pathway present.

- ModA, ABC-type molybdate transport system, periplasmic component (COG0725): IGNI_RS06930 (WP_012123481.1, 259 aa)
- ModB, ABC-type molybdate transport system, permease component (COG4149): IGNI_RS06925 (WP_012123480.1, 246 aa)
- MoaA, GTP 3',8-cyclase MoaA (COG2896; EC 4.1.99.22): IGNI_RS03615 (WP_011998732.1, 352 aa)
  GTP + AH2 + S-adenosyl-L-methionine = (8S)-3',8-cyclo-7,8-dihydroguanosine 5'-triphosphate + 5'-deoxyadenosine + L-methionine + A + H(+)
- MoaC, Molybdenum cofactor biosynthesis enzyme MoaC (COG0315; EC 4.6.1.17): IGNI_RS06200 (WP_052570566.1, 144 aa)
  (8S)-3',8-cyclo-7,8-dihydroguanosine 5'-triphosphate = cyclic pyranopterin phosphate + diphosphate
- MoaE, Molybdopterin synthase catalytic subunit MoaE (COG0314; EC 2.8.1.12): IGNI_RS01345 (WP_011998296.1, 220 aa)
  2 [molybdopterin-synthase sulfur-carrier protein]-C-terminal-Gly-aminoethanethioate + cyclic pyranopterin phosphate + H2O = molybdopterin + 2 [molybdopterin-synthase sulfur-carrier protein]-C-terminal Gly-Gly + 2 H(+)
- MoaD, Molybdopterin synthase sulfur carrier subunit MoaD (COG1977; EC 2.8.1.12): IGNI_RS04225 (WP_238374121.1, 86 aa)
  2 [molybdopterin-synthase sulfur-carrier protein]-C-terminal-Gly-aminoethanethioate + cyclic pyranopterin phosphate + H2O = molybdopterin + 2 [molybdopterin-synthase sulfur-carrier protein]-C-terminal Gly-Gly + 2 H(+)
- MobA, Molybdopterin-guanine dinucleotide biosynthesis protein A (COG0746; EC 2.7.7.77): IGNI_RS02865 (WP_083756887.1, 236 aa)
  Mo-molybdopterin + GTP + H(+) = Mo-molybdopterin guanine dinucleotide + diphosphate
- MobB, Molybdopterin-guanine dinucleotide biosynthesis adapter protein (COG1763): IGNI_RS07475 (WP_012123579.1, 151 aa)
- ThiF, Molybdopterin biosynthesis adenylyltransferase (COG0476; EC 2.7.7.80): IGNI_RS00610 (WP_052569744.1, 190 aa), IGNI_RS00720 (WP_011998174.1, 263 aa)
  [molybdopterin-synthase sulfur-carrier protein]-C-terminal Gly-Gly + ATP + H(+) = [molybdopterin-synthase sulfur-carrier protein]-C-terminal Gly-Gly-AMP + diphosphate
- MoeA, Molybdopterin Mo-transferase (COG0303; EC 2.10.1.1): IGNI_RS00845 (WP_011998198.1, 584 aa), IGNI_RS07210 (WP_012123530.1, 402 aa)
  adenylyl-molybdopterin + molybdate = Mo-molybdopterin + AMP + H(+)
- MoaB, Molybdopterin adenylyltransferase MoaB/MogA (COG0521; EC 2.7.7.75): IGNI_RS00075 (WP_011998047.1, 174 aa)
  molybdopterin + ATP + H(+) = adenylyl-molybdopterin + diphosphate
Not found in this genome: ModC (COG4148)

Pathway or system: Molybdopterin biosynthesis.
